# Mismatch repair - Micavibrio aeruginosavorus ARL-13
KEGG pathway mai03430
Organism: Micavibrio aeruginosavorus ARL-13 (Prokaryotes > Bacteria > Bdellovibrionota > Micavibrio)
Derived from the reference map by orthology, which does not show that the pathway is active here.
Class: Genetic Information Processing > Replication and repair

[Genes]
- mutS (MICA_912): DNA mismatch repair protein MutS [K03555]
- mutL (MICA_2098): DNA mismatch repair MutL family protein [K03572]
- MICA_71: uvrD/REP helicase family protein [K03657; EC 5.6.2.4]
- xseA (MICA_206): exodeoxyribonuclease VII, large subunit [K03601; EC 3.1.11.6]
- xseB (MICA_804): exodeoxyribonuclease VII, small subunit [K03602; EC 3.1.11.6]
- recJ (MICA_1038): single-stranded-DNA-specific exonuclease RecJ [K07462; EC 3.1.-.-]
- ssb (MICA_1633): single-strand binding family protein [K03111]
- dnaE (MICA_1341): DNA polymerase III, alpha subunit [K02337; EC 2.7.7.7]
- dnaN (MICA_377): DNA polymerase III, beta subunit [K02338; EC 2.7.7.7]
- dnaX (MICA_319): DNA polymerase III, subunits gamma and tau [K02343; EC 2.7.7.7]
- holA (MICA_40): DNA polymerase III, delta subunit [K02340; EC 2.7.7.7]
- MICA_1266: ATPase associated with various cellular activities family protein [K02341; EC 2.7.7.7]
- dnaQ (MICA_2470): DNA polymerase III, epsilon subunit [K02342; EC 2.7.7.7]
- MICA_186: DNA polymerase III chi subunit, HolC family protein [K02339; EC 2.7.7.7]
- ligA (MICA_1887): DNA ligase, NAD-dependent [K01972; EC 6.5.1.2]
